Tricarboxylic acid cycle in Ornatilinea apprima

Class: Carbohydrate metabolism. Proteins placed by automatic annotation (unreviewed entries).

Sub-pathway: isocitrate from oxaloacetate
Step 2 of 2: aconitate hydratase (EC 4.2.1.3). Genes: ADN00_09440 (A0A0P6Y6X5)
  citrate = D-threo-isocitrate [RHEA:10336]

Sub-pathway: succinate from succinyl-CoA (ligase route)
Step 1 of 1: succinate--CoA ligase (ADP-forming) (EC 6.2.1.5); succinate--CoA ligase (GDP-forming) (EC 6.2.1.4). Genes: sucC (ADN00_15290, A0A0N8GLD5), sucD (ADN00_15295, A0A0P6XRB8)
  succinate + ATP + CoA = succinyl-CoA + ADP + phosphate [RHEA:17661]
  GTP + succinate + CoA = succinyl-CoA + GDP + phosphate [RHEA:22120]

Not placed at a step:
Other members. Genes: ADN00_09410 (A0A0P6XC48)
